Organism: Tepidibacillus fermentans. Proteins placed by automatic annotation (unreviewed entries).

Sub-pathway: (S)-malate from isocitrate
Step 2 of 2: malate synthase (EC 2.3.3.9). Genes: EDD72_102267 (A0A4R3KK99)
  glyoxylate + acetyl-CoA + H2O = (S)-malate + CoA + H(+) [RHEA:18181]

Pathway: glyoxylate cycle (carbohydrate metabolism) in Tepidibacillus fermentans.
